# DNA damage response > homologous recombination repair (HR) > exonuclease (EXO1)

Organism: Triticum dicoccoides
Source: MapMan bin assignment (PLAZA 5.0)

Genes assigned to this bin (4):
LOC119269195, LOC119277191, TRIDC7AG047070, TRIDC7BG040640

Identifier: 14.3.4
Parent bin: DNA damage response > homologous recombination repair (HR)
